CDP-diacylglycerol biosynthesis in Candidatus Macondimonas diazotrophica

Class: Phospholipid metabolism. Proteins placed by automatic annotation (unreviewed entries).

Sub-pathway: CDP-diacylglycerol from sn-glycerol 3-phosphate
Step 3 of 3: phosphatidate cytidylyltransferase (EC 2.7.7.41). Genes: E4680_04180 (A0A4Z0FBB3)
  a 1,2-diacyl-sn-glycero-3-phosphate + CTP + H(+) = a CDP-1,2-diacyl-sn-glycerol + diphosphate [RHEA:16229]
